RNA processing > pre-RNA splicing > U2-type-intron-specific major spliceosome > U1/U2/U4/U5-snRNP assembly factor
Glycine max, MapMan bin assignment (MapMan store resource 533)

Identifier: 16.1.1.9
Parent bin: RNA processing > pre-RNA splicing > U2-type-intron-specific major spliceosome

Genes assigned to this bin (2):
- LOC100779490 (chloride conductance regulatory protein ICln)
- LOC100790816 (chloride conductance regulatory protein ICln)
